5-phospho-alpha-D-ribose 1-diphosphate biosynthesis in Roseovarius atlanticus

Class: Metabolic intermediate biosynthesis. Proteins placed by automatic annotation (unreviewed entries).

Sub-pathway: 5-phospho-alpha-D-ribose 1-diphosphate from D-ribose 5-phosphate (route I)
Step 1 of 1: ribose-phosphate diphosphokinase (EC 2.7.6.1). Genes: prs (XM53_07680, A0A0T5NVU6)
  D-ribose 5-phosphate + ATP = 5-phospho-alpha-D-ribose 1-diphosphate + AMP + H(+) [RHEA:15609]

Sub-pathway: 5-phospho-alpha-D-ribose 1-diphosphate from D-ribose 5-phosphate (route II)
Step 3 of 3: ribose 1,5-bisphosphate phosphokinase (EC 2.7.4.23). Genes: phnN (XM53_13750, A0A0T5NS56)
  alpha-D-ribose 1,5-bisphosphate + ATP = 5-phospho-alpha-D-ribose 1-diphosphate + ADP [RHEA:20109]

Not placed at a step:
Member: phosphopentomutase (EC 5.4.2.7). Genes: deoB (XM53_19605, A0A0T5NP36)
  2-deoxy-alpha-D-ribose 1-phosphate = 2-deoxy-D-ribose 5-phosphate [RHEA:27658]
  alpha-D-ribose 1-phosphate = D-ribose 5-phosphate [RHEA:18793]
